# Protein homeostasis > ubiquitin-proteasome system > ubiquitin-fold protein conjugation > UFM conjugation > UFM-ligase E3 protein

Organism: Daucus carota
Source: MapMan bin assignment (PLAZA 5.0)

Genes assigned to this bin (1):
- DCAR_015589

Identifier: 19.2.2.6.4
Parent bin: Protein homeostasis > ubiquitin-proteasome system > ubiquitin-fold protein conjugation > UFM conjugation
